# Streptomycin biosynthesis - Saccharolobus sp. A20
KEGG pathway sula00521
Organism: Saccharolobus sp. A20 (Prokaryotes > Archaea > Thermoproteota > Saccharolobus)
The steps and any description are KEGG's general ones. This genome's genes are matched to them by orthology.
Class: Metabolism > Biosynthesis of other secondary metabolites

Streptomycin is an aminocyclitol-aminoglycoside antibiotic produced by Streptomyces griseus. Streptomycin consists of aminocyclitol (streptidine), 6-deoxyhexose (streptose), and N-methyl-L-glucosamine moieties, which are formed by independent biosynthetic pathways. All of the moieties are derived from D-glucose. The streptidine moiety is synthesized via myo-inositol, which is then oxidized at C-1 and transaminated to give scyllo-inosamine. After phosphorylation, the compound is transamidinated by arginine. The same procedure is repeated at the C-3 position. The streptose moiety is made from D-glucose via a dTDP-glucose pathway. The exact biosynthetic route for the N-methyl-L-glucosamine moiety is unknown, though the biosynthetic gene cluster have been proposed.

[dTDP-L-Rha biosynthesis, Glc-1P => dTDP-L-Rha (module M00793, complete in this genome)]
1) D-Glucose 1-phosphate => dTDP-glucose. dTTP + D-Glucose 1-phosphate <=> Diphosphate + dTDP-glucose (R02328, EC 2.7.7.24). Catalysed by glucose-1-phosphate thymidylyltransferase: BFU36_03940, BFU36_11885; UDP-N-acetylglucosamine diphosphorylase / glucose-1-phosphate thymidylyltransferase / UDP-N-acetylgalactosamine diphosphorylase / glucosamine-1-phosphate N-acetyltransferase / galactosamine-1-phosphate N-acetyltransferase: BFU36_02350.
2) dTDP-glucose => dTDP-4-oxo-6-deoxy-D-glucose. dTDP-glucose <=> dTDP-4-oxo-6-deoxy-D-glucose + H2O (R06513, EC 4.2.1.46). Catalysed by dTDP-glucose 4,6-dehydratase: BFU36_11880.
3) dTDP-4-oxo-6-deoxy-D-glucose <=> dTDP-4-dehydro-beta-L-rhamnose (R06514, EC 5.1.3.13). Catalysed by dTDP-4-dehydrorhamnose 3,5-epimerase: BFU36_11875.
4) dTDP-4-dehydro-beta-L-rhamnose => dTDP-L-rhamnose. dTDP-L-rhamnose + NADP+ <=> dTDP-4-dehydro-beta-L-rhamnose + NADPH + H+ (R02777, EC 1.1.1.133). Catalysed by dTDP-4-dehydrorhamnose reductase: BFU36_09875, BFU36_11890.

[Further reactions]
* D-Glucose 1-phosphate <=> D-Glucose 6-phosphate (R08639, EC 5.4.2.2). Catalysed by phosphomannomutase / phosphoglucomutase: BFU36_04880.
* D-Glucose 6-phosphate <=> 1D-myo-Inositol 3-phosphate (R07324, EC 5.5.1.4). Catalysed by myo-inositol-1-phosphate synthase: BFU36_01890, BFU36_04170.
* 1D-myo-Inositol 3-phosphate => myo-Inositol. 1D-myo-Inositol 3-phosphate + H2O <=> myo-Inositol + Orthophosphate (R01187, EC 3.1.3.25). Catalysed by myo-inositol-1(or 4)-monophosphatase: BFU36_10765.

[Compounds on the reference map, across all species]
D-Glucose; D-Glucose 6-phosphate; D-Glucose 1-phosphate; myo-Inositol; Streptomycin; dTDP-4-dehydro-beta-L-rhamnose; 2,4,6/3,5-Pentahydroxycyclohexanone; dTDP-glucose; Streptidine 6-phosphate; Streptomycin 6-phosphate; 1-Amino-1-deoxy-scyllo-inositol; Dihydrostreptomycin 6-phosphate; 1-Amino-1-deoxy-scyllo-inositol 4-phosphate; 1-Guanidino-1-deoxy-scyllo-inositol 4-phosphate; 1D-1-Guanidino-3-amino-1,3-dideoxy-scyllo-inositol; dTDP-L-rhamnose; dTDP-L-dihydrostreptose; 1D-myo-Inositol 3-phosphate; 1-Guanidino-1-deoxy-scyllo-inositol; 1D-1-Guanidino-1-deoxy-3-dehydro-scyllo-inositol; O-(1->4)-alpha-L-Dihydrostreptosyl-streptidine 6-phosphate; NDP-N-methyl-L-glucosamine; N1-Amidinostreptamine 6-phosphate; dTDP-4-oxo-6-deoxy-D-glucose

[Modules complete in this genome]
* dTDP-L-Rha biosynthesis, Glc-1P => dTDP-L-Rha (M00793)

[Related pathways]
* Polyketide sugar unit biosynthesis
